# Solute transport > carrier-mediated transport > TOC superfamily > sugar efflux transporter (SWEET)

Organism: Cardamine hirsuta
Source: MapMan bin assignment (PLAZA 5.0)

Genes assigned to this bin (19):
CARHR266260, CARHR189890, CARHR290460, CARHR232400, CARHR290470, CARHR133830, CARHR257480, CARHR255760, CARHR257500, CARHR200300, CARHR149640, CARHR150170, CARHR000070, CARHR089700, CARHR276630, CARHR261830, CARHR081050, CARHR157480, CARHR021840

Identifier: 24.2.6.1
Parent bin: Solute transport > carrier-mediated transport > TOC superfamily
